A KEGG organism pathway
Organism: Abyssibius alkaniclasticus (Prokaryotes > Bacteria > Alphaproteobacteria > Abyssibius)
Derived from the reference map by orthology, which does not show that the pathway is active here.
Only part of this genome's gene assignments is listed here.

[Reaction sequence 1]
1) Propanoyl-CoA => (S)-Methylmalonyl-CoA. ATP + Propanoyl-CoA + HCO3- <=> ADP + Orthophosphate + (S)-Methylmalonyl-CoA (R01859, EC 6.4.1.3). Catalysed by propionyl-CoA carboxylase alpha subunit: LGT41_0013680; propionyl-CoA carboxylase beta subunit: LGT41_0013700.
2) (S)-Methylmalonyl-CoA <=> (R)-Methylmalonyl-CoA. (R)-Methylmalonyl-CoA <=> (S)-Methylmalonyl-CoA (R02765, EC 5.1.99.1). Catalysed by methylmalonyl-CoA/ethylmalonyl-CoA epimerase: mce (LGT41_0007595).
3) (R)-Methylmalonyl-CoA <=> Succinyl-CoA (R00833, EC 5.4.99.2). Catalysed by methylmalonyl-CoA mutase: scpA (LGT41_0013670).

[Further reactions]
Enzyme N6-(dihydrolipoyl)lysine => Enzyme N6-(lipoyl)lysine. Enzyme N6-(dihydrolipoyl)lysine + NAD+ <=> Enzyme N6-(lipoyl)lysine + NADH + H+ (R07618, EC 1.8.1.4). Catalysed by dihydrolipoyl dehydrogenase: lpdA (LGT41_0002570), lpdA (LGT41_0012750).
3-Methylbutanoyl-CoA => 3-Methylcrotonyl-CoA. 3-Methylbutanoyl-CoA + FAD <=> 3-Methylcrotonyl-CoA + FADH2 (R04095, EC 1.3.8.7). Catalysed by acyl-CoA dehydrogenase: LGT41_0011650.
3-Methylcrotonyl-CoA => 3-Methylglutaconyl-CoA. ATP + 3-Methylcrotonyl-CoA + HCO3- <=> ADP + Orthophosphate + 3-Methylglutaconyl-CoA (R04138, EC 6.4.1.4). Catalysed by 3-methylcrotonyl-CoA carboxylase alpha subunit: LGT41_0014955.
(S)-2-Methylbutanoyl-CoA => 2-Methylbut-2-enoyl-CoA. (S)-2-Methylbutanoyl-CoA + Acceptor <=> 2-Methylbut-2-enoyl-CoA + Reduced acceptor (R03172, EC 1.3.8.7). Catalysed by acyl-CoA dehydrogenase: LGT41_0011650.
2-Methylbut-2-enoyl-CoA => (2S,3S)-3-Hydroxy-2-methylbutanoyl-CoA. (2S,3S)-3-Hydroxy-2-methylbutanoyl-CoA <=> 2-Methylbut-2-enoyl-CoA + H2O (R04204, EC 4.2.1.17). Catalysed by 3-hydroxyacyl-CoA dehydrogenase / enoyl-CoA hydratase / 3-hydroxybutyryl-CoA epimerase: LGT41_0008610.
(2S,3S)-3-Hydroxy-2-methylbutanoyl-CoA <=> 2-Methylacetoacetyl-CoA. (2S,3S)-3-Hydroxy-2-methylbutanoyl-CoA + NAD+ <=> 2-Methylacetoacetyl-CoA + NADH + H+ (R04203, EC 1.1.1.35). Catalysed by 3-hydroxyacyl-CoA dehydrogenase / enoyl-CoA hydratase / 3-hydroxybutyryl-CoA epimerase: LGT41_0008610.
Acetyl-CoA <=> Acetoacetyl-CoA. 2 Acetyl-CoA <=> CoA + Acetoacetyl-CoA (R00238, EC 2.3.1.9). Catalysed by acetyl-CoA C-acetyltransferase: LGT41_0000705, LGT41_0000950, LGT41_0008615, LGT41_0013545.
2-Methylpropanoyl-CoA => 2-Methylprop-2-enoyl-CoA. 2-Methylpropanoyl-CoA + Acceptor <=> 2-Methylprop-2-enoyl-CoA + Reduced acceptor (R02661, EC 1.3.8.7). Catalysed by acyl-CoA dehydrogenase: LGT41_0011650.
2-Methylprop-2-enoyl-CoA => (S)-3-Hydroxyisobutyryl-CoA. 2-Methylprop-2-enoyl-CoA + H2O <=> (S)-3-Hydroxyisobutyryl-CoA (R04224, EC 4.2.1.17). Catalysed by 3-hydroxyacyl-CoA dehydrogenase / enoyl-CoA hydratase / 3-hydroxybutyryl-CoA epimerase: LGT41_0008610.
(S)-Methylmalonate semialdehyde => Methylmalonate. (S)-Methylmalonate semialdehyde + NAD+ + H2O <=> Methylmalonate + NADH + H+ (R03869, EC 1.2.1.3). Catalysed by aldehyde dehydrogenase (NAD+): LGT41_0007285, LGT41_0008305, LGT41_0008325, LGT41_0014315.
Methylmalonate => (R)-Methylmalonyl-CoA. Methylmalonate + CoA + ATP <=> (R)-Methylmalonyl-CoA + AMP + Diphosphate (R03383, EC 6.2.1.-). Catalysed by malonyl-CoA/methylmalonyl-CoA synthetase: LGT41_0009895.
3-Methylcrotonyl-CoA <=> 3-Hydroxyisovaleryl-CoA. 3-Hydroxyisovaleryl-CoA <=> 3-Methylcrotonyl-CoA + H2O (R04137, EC 4.2.1.17). Catalysed by 3-hydroxyacyl-CoA dehydrogenase / enoyl-CoA hydratase / 3-hydroxybutyryl-CoA epimerase: LGT41_0008610.
2-Methyl-3-oxopropanoate => Propanoyl-CoA. 2-Methyl-3-oxopropanoate + CoA + NAD+ <=> Propanoyl-CoA + CO2 + NADH + H+ (R00922, EC 1.2.1.27). Catalysed by malonate-semialdehyde dehydrogenase (acetylating) / methylmalonate-semialdehyde dehydrogenase: LGT41_0012185.
L-3-Aminoisobutanoate <=> (S)-Methylmalonate semialdehyde. L-3-Aminoisobutanoate + 2-Oxoglutarate <=> (S)-Methylmalonate semialdehyde + L-Glutamate (R04188, EC 2.6.1.22). Catalysed by 4-aminobutyrate aminotransferase / (S)-3-amino-2-methylpropionate transaminase / 5-aminovalerate transaminase: gabT (LGT41_0011865).

This pathway is Valine, leucine and isoleucine degradation - Abyssibius alkaniclasticus.
KEGG pathway aalk00280
Class: Metabolism > Amino acid metabolism

[Modules complete in this genome]
Propanoyl-CoA metabolism, propanoyl-CoA => succinyl-CoA (M00741)
